Organism: Mus musculus (translated from human by orthology)
Evidence: text mining, prediction, high-throughput screens or automatic expansion of pathway diagrams; not curated as such by hand

Text-mined or predicted regulation:
Transcription factors without a cited paper, each regulates transcription of [this gene product]: Fos, Gata3, Stat1 [PAZAR, DoRothEA confidence D]

Target: Armcx5
Identifier: Q3UZB0
Protein name: Armadillo repeat-containing X-linked protein 5